Pathway: Bacterial chemotaxis - Citrobacter sp. TSA-1
KEGG pathway cib02030
Organism: Citrobacter sp. TSA-1 (Prokaryotes > Bacteria > Enterobacteria > Citrobacter)
Genes are placed on KEGG's reference pathway by orthology. The organism may not use every step.
Class: Cellular Processes > Cell motility

[Interactions and regulation (reference wiring, genes placed by orthology)]
  cheA activates cheY and HF677_010005 [cheB] by phosphorylation.
  HF677_010005 [cheB] activates and inhibits tar by demethylation.
  tar activates the complex of cheW + cheA.
  cheR activates and inhibits tar by methylation.
  cheZ inhibits cheY by dephosphorylation.
  Maltose activates malE.
  malE activates tar.
  D-Ribose activates rbsB/HF677_004585 [rbsB]/HF677_021860 [rbsB].
  D-Galactose activates mglB.
  Dipeptide activates HF677_000880 [dppA]/HF677_011600 [dppA].
  L-Aspartate activates tar.

[Genes]
  cheR (HF677_010000): protein-glutamate O-methyltransferase CheR [K00575; EC 2.1.1.80]
  motA (HF677_009965): flagellar motor stator protein MotA [K02556]
  motA (HF677_018535): flagellar motor stator protein MotA [K02556]
  motB (HF677_009970): flagellar motor protein MotB [K02557]
  lafU (HF677_018530): putative lateral flagellar export/assembly protein LafU [K02557]
  cheA (HF677_009975): chemotaxis protein CheA [K03407; EC 2.7.13.3]
  cheW (HF677_009980): purine-binding chemotaxis protein CheW [K03408]
  HF677_010005: chemotaxis response regulator protein-glutamate methylesterase [K03412; EC 3.1.1.61, 3.5.1.44]
  cheY (HF677_010010): two-component system, chemotaxis family, chemotaxis protein CheY [K03413]
  cheZ (HF677_010015): chemotaxis protein CheZ [K03414]
  tar (HF677_009990): methyl-accepting chemotaxis protein II, aspartate sensor receptor [K05875]
  malE (HF677_022125): maltose/maltodextrin ABC transporter substrate-binding protein MalE [K10108]
  HF677_004585: ABC transporter substrate-binding protein [K10439]
  HF677_021860: ABC transporter substrate-binding protein [K10439]
  rbsB (HF677_023135): ribose ABC transporter substrate-binding protein RbsB [K10439]
  mglB (HF677_008365): galactose/glucose ABC transporter substrate-binding protein MglB [K10540]
  HF677_000880: ABC transporter substrate-binding protein [K12368]
  HF677_011600: ABC transporter substrate-binding protein [K12368]
